A KEGG organism pathway
Organism: Mycolicibacterium chitae (Prokaryotes > Bacteria > Actinomycetota > Mycolicibacterium)
Derived from the reference map by orthology, which does not show that the pathway is active here.

## Reactions
  OPC8-CoA => trans-2-Enoyl-OPC8-CoA. OPC8-CoA + FAD <=> trans-2-Enoyl-OPC8-CoA + FADH2 (R07888, EC 1.3.3.6). Catalysed by acyl-CoA oxidase: MCHIJ_31890.
  3-Oxo-OPC8-CoA => OPC6-CoA. OPC6-CoA + Acetyl-CoA <=> CoA + 3-Oxo-OPC8-CoA (R07891, EC 2.3.1.16). Catalysed by acetyl-CoA acyltransferase: MCHIJ_25850, MCHIJ_28890, MCHIJ_07070, ltp1_2 (MCHIJ_11430).
  OPC6-CoA => trans-2-Enoyl-OPC6-CoA. OPC6-CoA + FAD <=> trans-2-Enoyl-OPC6-CoA + FADH2 (R07892, EC 1.3.3.6). Catalysed by acyl-CoA oxidase: MCHIJ_31890.
  3-Oxo-OPC6-CoA => OPC4-CoA. OPC4-CoA + Acetyl-CoA <=> CoA + 3-Oxo-OPC6-CoA (R07895, EC 2.3.1.16). Catalysed by acetyl-CoA acyltransferase: MCHIJ_25850, MCHIJ_28890, MCHIJ_07070, ltp1_2.
  OPC4-CoA => trans-2-Enoyl-OPC4-CoA. OPC4-CoA + FAD <=> trans-2-Enoyl-OPC4-CoA + FADH2 (R07896, EC 1.3.3.6). Catalysed by acyl-CoA oxidase: MCHIJ_31890.
  3-Oxo-OPC4-CoA => (+)-7-Isojasmonic acid CoA. (+)-7-Isojasmonic acid CoA + Acetyl-CoA <=> CoA + 3-Oxo-OPC4-CoA (R07899, EC 2.3.1.16). Catalysed by acetyl-CoA acyltransferase: MCHIJ_25850, MCHIJ_28890, MCHIJ_07070, ltp1_2.

This pathway is alpha-Linolenic acid metabolism - Mycolicibacterium chitae.
KEGG pathway mcht00592
Class: Metabolism > Lipid metabolism
